Phosphatidylethanolamine biosynthesis in Pontibacter flavimaris

Class: Phospholipid metabolism. Proteins placed by automatic annotation (unreviewed entries).

Sub-pathway: phosphatidylethanolamine from CDP-diacylglycerol
Step 2 of 2: phosphatidylserine decarboxylase (EC 4.1.1.65). Genes: psd (A3841_12705, A0A1Q5PEP1)
  a 1,2-diacyl-sn-glycero-3-phospho-L-serine + H(+) = a 1,2-diacyl-sn-glycero-3-phosphoethanolamine + CO2 [RHEA:20828]
